N-acetylneuraminate degradation in Mariniplasma anaerobium

Class: Amino-sugar metabolism. Proteins placed by automatic annotation (unreviewed entries).

Sub-pathway: D-fructose 6-phosphate from N-acetylneuraminate
Step 5 of 5: glucosamine-6-phosphate deaminase (EC 3.5.99.6). Genes: nagB (MPAN_017070, A0A7U9TIM7)
  alpha-D-glucosamine 6-phosphate + H2O = beta-D-fructose 6-phosphate + NH4(+) [RHEA:12172]
